LPS O-antigen biosynthesis in Amnimonas aquatica

Class: Bacterial outer membrane biogenesis. Proteins placed by automatic annotation (unreviewed entries).

Member: dTDP-4-dehydrorhamnose reductase (EC 1.1.1.133). Genes: rfbD (C5O18_02680, A0A2P6AU36)
  dTDP-beta-L-rhamnose + NADP(+) = dTDP-4-dehydro-beta-L-rhamnose + NADPH + H(+) [RHEA:21796]
